# Riboflavin metabolism - Ferruginibacter albus
KEGG pathway fei00740
Organism: Ferruginibacter albus (Prokaryotes > Bacteria > Bacteroidota > Ferruginibacter)
The steps and any description are KEGG's general ones. This genome's genes are matched to them by orthology.
Class: Metabolism > Metabolism of cofactors and vitamins

[Riboflavin biosynthesis, plants and bacteria, GTP => riboflavin/FMN/FAD (module M00125, partly present)]
Step 1: GTP => 2,5-Diamino-6-(5-phospho-D-ribosylamino)pyrimidin-4(3H)-one. GTP + 4 H2O <=> Formate + 2,5-Diamino-6-(5-phospho-D-ribosylamino)pyrimidin-4(3H)-one + 2 Orthophosphate (R00425, EC 3.5.4.25). Catalysed by 3,4-dihydroxy 2-butanone 4-phosphate synthase / GTP cyclohydrolase II: K9M53_03140.
Step 2: 2,5-Diamino-6-(5-phospho-D-ribosylamino)pyrimidin-4(3H)-one => 5-Amino-6-(5'-phosphoribosylamino)uracil. 2,5-Diamino-6-(5-phospho-D-ribosylamino)pyrimidin-4(3H)-one + H2O <=> 5-Amino-6-(5'-phosphoribosylamino)uracil + Ammonia (R03459, EC 3.5.4.26). Catalysed by diaminohydroxyphosphoribosylaminopyrimidine deaminase / 5-amino-6-(5-phosphoribosylamino)uracil reductase: ribD (K9M53_01875).
Step 3: 5-Amino-6-(5'-phosphoribosylamino)uracil => 5-Amino-6-(5'-phospho-D-ribitylamino)uracil. 5-Amino-6-(5'-phospho-D-ribitylamino)uracil + NADP+ <=> 5-Amino-6-(5'-phosphoribosylamino)uracil + NADPH + H+ (R03458, EC 1.1.1.193). Catalysed by diaminohydroxyphosphoribosylaminopyrimidine deaminase / 5-amino-6-(5-phosphoribosylamino)uracil reductase: ribD.
Step 4: 5-Amino-6-(5'-phospho-D-ribitylamino)uracil => 5-Amino-6-(1-D-ribitylamino)uracil. Reaction R07280. No gene is listed for this step.
Step 5: New starting compound: D-Ribulose 5-phosphate => L-3,4-Dihydroxybutan-2-one 4-phosphate. D-Ribulose 5-phosphate <=> L-3,4-Dihydroxybutan-2-one 4-phosphate + Formate (R07281, EC 4.1.99.12). Catalysed by 3,4-dihydroxy 2-butanone 4-phosphate synthase / GTP cyclohydrolase II: K9M53_03140.
Step 6: 5-Amino-6-(1-D-ribitylamino)uracil + L-3,4-Dihydroxybutan-2-one 4-phosphate => 6,7-Dimethyl-8-(D-ribityl)lumazine. 5-Amino-6-(1-D-ribitylamino)uracil + L-3,4-Dihydroxybutan-2-one 4-phosphate <=> 6,7-Dimethyl-8-(D-ribityl)lumazine + 2 H2O + Orthophosphate (R04457, EC 2.5.1.78). Catalysed by 6,7-dimethyl-8-ribityllumazine synthase: ribH (K9M53_09925).
Step 7: 6,7-Dimethyl-8-(D-ribityl)lumazine => Riboflavin. 2 6,7-Dimethyl-8-(D-ribityl)lumazine <=> Riboflavin + 5-Amino-6-(1-D-ribitylamino)uracil (R00066, EC 2.5.1.9). Catalysed by riboflavin synthase: K9M53_07545.
Step 8: Riboflavin => FMN. ATP + Riboflavin <=> ADP + FMN (R00549, EC 2.7.1.26). Catalysed by riboflavin kinase / FMN adenylyltransferase: K9M53_06890.
Step 9: FMN => FAD. ATP + FMN <=> Diphosphate + FAD (R00161, EC 2.7.7.2). Catalysed by riboflavin kinase / FMN adenylyltransferase: K9M53_06890.

[Further reactions]
Dimethylallyl phosphate + Reduced FMN => Prenylated FMNH2. Dimethylallyl phosphate + Reduced FMN <=> Prenylated FMNH2 + Orthophosphate (R11225, EC 2.5.1.129). Catalysed by flavin prenyltransferase: K9M53_12900.
